A KEGG organism pathway
Organism: Domibacillus sp. DTU_2020_1001157_1_SI_ALB_TIR_016 (Prokaryotes > Bacteria > Bacilli > Domibacillus)
Projected from a reference pathway through KEGG orthologs, so not all of it need apply to this organism.

[Reaction sequence 1 (genes listed for only part of it)]
Step 1: Acetyl-CoA <=> Acetoacetyl-CoA. 2 Acetyl-CoA <=> CoA + Acetoacetyl-CoA (R00238, EC 2.3.1.9). Catalysed by acetyl-CoA C-acetyltransferase: RRU94_04740, RRU94_16525.
Step 2: Acetoacetyl-CoA + Acetyl-CoA => (S)-3-Hydroxy-3-methylglutaryl-CoA. Reaction R01978. No gene is listed for this step.
Step 3: (S)-3-Hydroxy-3-methylglutaryl-CoA => Acetoacetate + Acetyl-CoA. (S)-3-Hydroxy-3-methylglutaryl-CoA <=> Acetyl-CoA + Acetoacetate (R01360, EC 4.1.3.4). Catalysed by hydroxymethylglutaryl-CoA lyase: RRU94_00870, RRU94_01625, RRU94_05530, RRU94_16750.
Step 4: Acetoacetate <=> (R)-3-Hydroxybutanoate. (R)-3-Hydroxybutanoate + NAD+ <=> Acetoacetate + NADH + H+ (R01361, EC 1.1.1.30). Catalysed by 3-hydroxybutyrate dehydrogenase: RRU94_05925, RRU94_20725.
Step 5: From the product of step 3: Acetoacetate => Acetone. Reaction R01366. No gene is listed for this step.

[Further reactions]
* Succinate semialdehyde => Succinate. Succinate semialdehyde + NAD+ + H2O <=> Succinate + NADH + H+ (R00713, EC 1.2.1.16). Catalysed by succinate-semialdehyde dehydrogenase / glutarate-semialdehyde dehydrogenase: RRU94_05095, RRU94_12550, RRU94_22355.
* Succinate semialdehyde => Succinate. Succinate semialdehyde + NADP+ + H2O <=> Succinate + NADPH + H+ (R00714, EC 1.2.1.16, 1.2.1.79). Catalysed by succinate-semialdehyde dehydrogenase / glutarate-semialdehyde dehydrogenase: RRU94_05095, RRU94_12550, RRU94_22355.
* Acetoacetate <=> Acetoacetyl-CoA. Succinyl-CoA + Acetoacetate <=> Succinate + Acetoacetyl-CoA (R00410, EC 2.8.3.5). Catalysed by 3-oxoacid CoA-transferase subunit A: RRU94_04750; 3-oxoacid CoA-transferase subunit B: RRU94_04745.
* Succinate <=> Fumarate. Quinone + Succinate <=> Hydroquinone + Fumarate (R02164, EC 1.3.5.1). Catalysed by succinate dehydrogenase flavoprotein subunit: sdhA (RRU94_00710), sdhA (RRU94_13530); succinate dehydrogenase iron-sulfur subunit: sdhB (RRU94_00715), sdhB (RRU94_13535); succinate dehydrogenase cytochrome b subunit: RRU94_00705, RRU94_13525.
* (R)-Malate <=> Pyruvate. (R)-Malate + NAD+ <=> Pyruvate + CO2 + NADH + H+ (R00215, EC 1.1.1.83). Catalysed by tartrate dehydrogenase/decarboxylase / D-malate dehydrogenase: RRU94_02950, RRU94_05175.
* Pyruvate => (S)-2-Acetolactate. (S)-2-Acetolactate + CO2 <=> 2 Pyruvate (R00226, EC 2.2.1.6). Catalysed by acetolactate synthase I/II/III large subunit: RRU94_05550, ilvB (RRU94_21645); acetolactate synthase I/III small subunit: ilvN (RRU94_21640).
* (R)-Acetoin <=> (R,R)-Butane-2,3-diol. (R,R)-Butane-2,3-diol + NAD+ <=> (R)-Acetoin + NADH + H+ (R02946, EC 1.1.1.4). Catalysed by (R,R)-butanediol dehydrogenase / meso-butanediol dehydrogenase / diacetyl reductase: RRU94_22765.
* Diacetyl => (R)-Acetoin. (R)-Acetoin + NAD+ <=> Diacetyl + NADH + H+ (R02855, EC 1.1.1.303). Catalysed by (R,R)-butanediol dehydrogenase / meso-butanediol dehydrogenase / diacetyl reductase: RRU94_22765.
* Pyruvate => Acetyl-CoA. 2 Reduced ferredoxin + Acetyl-CoA + CO2 + 2 H+ <=> 2 Oxidized ferredoxin + Pyruvate + CoA (R01196, EC 1.2.7.11). Catalysed by 2-oxoglutarate/2-oxoacid ferredoxin oxidoreductase subunit alpha: RRU94_19250; 2-oxoglutarate/2-oxoacid ferredoxin oxidoreductase subunit beta: RRU94_19245.
* Butanoyl-CoA => Crotonoyl-CoA. Butanoyl-CoA + FAD <=> FADH2 + Crotonoyl-CoA (R01175, EC 1.3.8.1). Catalysed by butyryl-CoA dehydrogenase: RRU94_09765.
* Crotonoyl-CoA <=> (S)-3-Hydroxybutanoyl-CoA. (S)-3-Hydroxybutanoyl-CoA <=> Crotonoyl-CoA + H2O (R03026, EC 4.2.1.150). Catalysed by short-chain-enoyl-CoA hydratase: RRU94_16755.
* (S)-3-Hydroxybutanoyl-CoA <=> Acetoacetyl-CoA. (S)-3-Hydroxybutanoyl-CoA + NAD+ <=> Acetoacetyl-CoA + NADH + H+ (R01975, EC 1.1.1.35). Catalysed by 3-hydroxyacyl-CoA dehydrogenase: RRU94_12375.
* (S)-3-Hydroxybutanoyl-CoA <=> Acetoacetyl-CoA. (S)-3-Hydroxybutanoyl-CoA + NADP+ <=> Acetoacetyl-CoA + NADPH + H+ (R01976, EC 1.1.1.157). Catalysed by 3-hydroxybutyryl-CoA dehydrogenase: RRU94_09755.
* Succinyl-CoA <=> Succinate. Succinyl-CoA + Acetate <=> Acetyl-CoA + Succinate (R10343, EC 2.8.3.18). Catalysed by succinyl-CoA:acetate CoA-transferase: RRU94_09580.
* meso-2,3-Butanediol <=> (S)-Acetoin. meso-2,3-Butanediol + NAD+ <=> (S)-Acetoin + NADH + H+ (R10504, EC 1.1.1.-). Catalysed by (R,R)-butanediol dehydrogenase / meso-butanediol dehydrogenase / diacetyl reductase: RRU94_22765.

Name of this pathway: Butanoate metabolism - Domibacillus sp. DTU_2020_1001157_1_SI_ALB_TIR_016
KEGG pathway dom00650
Class: Metabolism > Carbohydrate metabolism
